Path2Models BMID000000141254: Glyoxylate and dicarboxylate metabolism
Organism: Gallus gallus
25 reactions and 29 genes.
The model assigns no subsystems; reactions are grouped by the KEGG pathway of their KEGG reaction, so a group may be only a fragment of its pathway. Arrows are two-way because the pipeline did not curate directions.

1. isocitrate hydro-lyase (cis-aconitate-forming), EC 4.2.1.3
   H2O + cis-aconitate(3-) <=> isocitrate(3-)  (intracellular)
   Genes: ACO1 or ACO2

2. citrate hydro-lyase (cis-aconitate-forming), EC 4.2.1.3, 4.2.1.4
   H2O + cis-aconitate(3-) <=> citrate  (intracellular)
   Genes: ACO1 or ACO2

3. acetyl-CoA:oxaloacetate C-acetyltransferase (thioester-hydrolysing), EC 2.3.3.1, 2.3.3.3, 4.1.3.7
   H2O + acetyl-CoA(4-) + oxaloacetate <=> H(+) + CoA + citrate  (intracellular)
   Genes: CS or ACLY

4. Acetyl-CoA:acetyl-CoA C-acetyltransferase, EC 2.3.1.16, 2.3.1.9
   CoA + acetoacetyl-CoA(4-) <=> 2 acetyl-CoA(4-)  (intracellular)
   Genes: ACAT1 or ACAT2

5. L-Glutamate:ammonia ligase (ADP-forming), EC 6.3.1.2
   H(+) + L-glutamine zwitterion + ADP + phosphate <=> NH4(+) + ATP + L-glutamate  (intracellular)
   Genes: GLUL or GSL or GLS2

6. Glycine:2-oxoglutarate aminotransferase, EC 2.6.1.4, 2.6.1.44
   2-oxoglutarate + glycine <=> glyoxylate + L-glutamate  (intracellular)
   Genes: AGXT2 or AGXT

7. L-Serine:glyoxylate aminotransferase, EC 2.6.1.45
   L-serine + glyoxylate <=> glycine + 3-hydroxypyruvate  (intracellular)
   Genes: AGXT

8. 5,10-Methylenetetrahydrofolate:glycine hydroxymethyltransferase, EC 2.1.2.1
   (6R)-5,10-methylenetetrahydrofolate + H2O + glycine <=> L-serine + (6S)-5,6,7,8-tetrahydrofolate  (intracellular)
   Genes: SHMT1 or AMT

9. glycine synthase, EC 1.4.4.2, 1.8.1.4, 2.1.2.10
   glycine + (6S)-5,6,7,8-tetrahydrofolate + NAD(+) <=> NADH(2-) + CO(2) + NH4(+) + (6R)-5,10-methylenetetrahydrofolate  (intracellular)
   Genes: GCSH

10. (S)-malate:NAD+ oxidoreductase, EC 1.1.1.299, 1.1.1.37, 1.1.1.38
   H(+) + NADH(2-) + oxaloacetate <=> NAD(+) + (S)-malate  (intracellular)
   Genes: MDH2 or MDH1

11. D-Glycerate:NAD+ 2-oxidoreductase, EC 1.1.1.26, 1.1.1.29, 1.1.1.79, 1.1.1.81
   H(+) + NADH(2-) + 3-hydroxypyruvate <=> D-glycerate + NAD(+)  (intracellular)
   Genes: GRHPR

12. ATP:(R)-glycerate 3-phosphotransferase, EC 2.7.1.31
   H(+) + 3-phospho-D-glycerate + ADP <=> D-glycerate + ATP  (intracellular)
   Genes: GLYCTK

13. D-Glycerate:NADP+ 2-oxidoreductase, EC 1.1.1.79, 1.1.1.81, 1.1.1.92
   H(+) + 3-hydroxypyruvate + NADPH <=> D-glycerate + NADP(+)  (intracellular)
   Genes: GRHPR

14. glycolate:NADP+ oxidoreductase, EC 1.1.1.26, 1.1.1.79
   H(+) + NADPH + glyoxylate <=> glycolate + NADP(+)  (intracellular)
   Genes: GRHPR or HAO1 or HAO2

15. Glycolate:oxygen 2-oxidoreductase, EC 1.1.3.-, 1.1.3.15
   hydrogen peroxide + glyoxylate <=> glycolate + dioxygen  (intracellular)
   Genes: HAO1 or HAO2 or GRHPR

16. 2-Phosphoglycolate phosphohydrolase, EC 3.1.3.18
   H2O + 2-phosphonatoglycolate(3-) <=> glycolate + phosphate  (intracellular)
   Genes: PGP

17. Glycolate:NAD+ oxidoreductase, EC 1.1.1.26, 1.1.1.29, 1.1.1.79
   H(+) + NADH(2-) + glyoxylate <=> glycolate + NAD(+)  (intracellular)
   Genes: HAO1 or HAO2 or GRHPR

18. hydrogen-peroxide:hydrogen-peroxide oxidoreductase, EC 1.11.1.21, 1.11.1.6
   2 H2O + dioxygen <=> 2 hydrogen peroxide  (intracellular)
   Genes: CAT

19. hydroxypyruvate aldose-ketose-isomerase, EC 5.3.1.22
   3-hydroxypyruvate <=> 2-hydroxy-3-oxopropanoate  (intracellular)
   Genes: HYI

20. (R)-Methylmalonyl-CoA CoA-carbonylmutase, EC 5.4.99.2
   succinyl-CoA(5-) <=> (R)-methylmalonyl-CoA(5-)  (intracellular)
   Genes: MUT

21. Methylmalonyl-CoA epimerase, EC 5.1.99.1
   (R)-methylmalonyl-CoA(5-) <=> (S)-methylmalonyl-CoA(5-)  (intracellular)
   Genes: MCEE

22. Propanoyl-CoA:carbon-dioxide ligase (ADP-forming), EC 6.4.1.3
   H(+) + (S)-methylmalonyl-CoA(5-) + ADP + phosphate <=> ATP + bicarbonate + propionyl-CoA(4-)  (intracellular)
   Genes: PCCA or PCCB

23. N-Formyl-L-aspartate amidohydrolase, EC 3.5.1.15, 3.5.1.8
   H2O + N-formyl-L-aspartate(2-) <=> formate + L-aspartate(1-)  (intracellular)
   Genes: ASPA

24. N-Formyl-L-kynurenine amidohydrolase, EC 3.5.1.9
   H(+) + L-kynurenine zwitterion + formate <=> N-formyl-L-kynurenine zwitterion + H2O  (intracellular)
   Genes: AFMID

25. (2S)-ethylmalonyl-CoA epimerase, EC 5.1.99.1
   (2S)-ethylmalonyl-CoA <=> (S)-ethylmalonyl-CoA  (intracellular)
   Genes: MCEE